Organism: Panicum hallii
Source: MapMan bin assignment (PLAZA 5.0)

Genes assigned to this bin (4):
Pahal.2G477700, Pahal.9G183600, Pahal.3G025400, Pahal.8G030300

MapMan bin: Chromatin organisation > nucleosome remodeling > ISWI chromatin remodeling complexes > ISWI-CDM complex > component DDP
Identifier: 12.4.2.2.1
Parent bin: Chromatin organisation > nucleosome remodeling > ISWI chromatin remodeling complexes > ISWI-CDM complex
